Organism: Saccharopolyspora terrae. Proteins placed by automatic annotation (unreviewed entries).

Sub-pathway: carbamoyl phosphate from L-arginine
Step 1 of 2: arginine deiminase (EC 3.5.3.6). Genes: arcA (E1181_22495, A0A4R4VKE8)
  L-arginine + H2O = L-citrulline + NH4(+) [RHEA:19597]

Pathway: L-arginine degradation via ADI pathway (amino-acid degradation) in Saccharopolyspora terrae.
